Glycine biosynthesis in Caulobacter vibrioides OR37

Class: Amino-acid biosynthesis. Proteins placed by automatic annotation (unreviewed entries).

Sub-pathway: glycine from L-serine
Step 1 of 1: glycine hydroxymethyltransferase (EC 2.1.2.1). Genes: glyA (OR37_03805, R0E3X9)
  (6R)-5,10-methylene-5,6,7,8-tetrahydrofolate + glycine + H2O = (6S)-5,6,7,8-tetrahydrofolate + L-serine [RHEA:15481]
